Organism: Celeribacter marinus. Proteins placed by automatic annotation (unreviewed entries).

Sub-pathway: IMP from hypoxanthine
Step 1 of 1: hypoxanthine phosphoribosyltransferase (EC 2.4.2.8). Genes: IMCC12053_602 (A0A0N9ZFR6)
  IMP + diphosphate = hypoxanthine + 5-phospho-alpha-D-ribose 1-diphosphate [RHEA:17973]
  GMP + diphosphate = guanine + 5-phospho-alpha-D-ribose 1-diphosphate [RHEA:25424]

Pathway: IMP biosynthesis via salvage pathway (purine metabolism) in Celeribacter marinus.
